A KEGG organism pathway
Organism: Corynebacterium provencense (Prokaryotes > Bacteria > Actinomycetota > Corynebacterium)
Derived from the reference map by orthology, which does not show that the pathway is active here.

[Interactions and regulation (reference wiring, genes placed by orthology)]
  iscS activates sseB_1/sseA/sseB_2.
  Csp1_06280 [moaD] binds moeZ_1/moeZ_2.
  Csp1_06280 [moaD] activates moaE2_2.
  iscS activates moeZ_1/moeZ_2.

[Genes]
  iscS (Csp1_10500): IscS-like cysteine desulfurase [K04487; EC 2.8.1.7]
  sseB_1 (Csp1_01880): Putative thiosulfate sulfurtransferase SseB [K01011; EC 2.8.1.1, 2.8.1.2]
  sseA (Csp1_07520): Putative thiosulfate sulfurtransferase SseA [K01011; EC 2.8.1.1, 2.8.1.2]
  sseB_2 (Csp1_23620): Putative thiosulfate sulfurtransferase SseB [K01011; EC 2.8.1.1, 2.8.1.2]
  mnmA (Csp1_10510): tRNA-specific 2-thiouridylase MnmA [K00566; EC 2.8.1.13]
  moaE2_2 (Csp1_06310): Molybdopterin synthase catalytic subunit 2 [K03635; EC 2.8.1.12]
  moaA (Csp1_06200): GTP 3',8-cyclase [K03639; EC 4.1.99.22]
  Csp1_06280: hypothetical protein [K03636]
  moeZ_1 (Csp1_06320): putative adenylyltransferase/sulfurtransferase MoeZ [K21147; EC 2.7.7.80, 2.7.7.-, 2.8.1.11, 2.8.1.-]
  moeZ_2 (Csp1_17060): putative adenylyltransferase/sulfurtransferase MoeZ [K21147; EC 2.7.7.80, 2.7.7.-, 2.8.1.11, 2.8.1.-]
  moaC2 (Csp1_06290): Cyclic pyranopterin monophosphate synthase 2 [K03637; EC 4.6.1.17]
  Csp1_17040: hypothetical protein [K03154]

This pathway is Sulfur relay system - Corynebacterium provencense.
KEGG pathway cpre04122
Class: Genetic Information Processing > Folding, sorting and degradation
